EMBL GEMs Flaviramulus ichthyoenteri Th78: genome-scale metabolic model of Flaviramulus ichthyoenteri Th78
Built automatically with CarveMe from the RefSeq genome (Machado et al. 2018, PMID 30192979).

The model has 1441 reactions, 1083 metabolites and 607 genes. Metabolites by compartment: cytosol 794, periplasm 152, extracellular space 137.
The model file names no subsystems; reactions are grouped by the subsystem or pathway that their identifiers have in BiGG, VMH, KEGG or MetaCyc, so a group may be only a fragment of its pathway.

Subsystems (reactions, genes):
- Exchange and demand reactions: 139, 0
- Cofactor and Prosthetic Group Biosynthesis: 117, 98
- Cell Envelope Biosynthesis: 111, 39
- Transport, Inner Membrane: 86, 24
- Nucleotide Salvage Pathway: 85, 41
- Glycerophospholipid metabolism: 68, 6
- Alternate Carbon Metabolism: 68, 60
- Transport, Outer Membrane Porin: 65, 5
- Transport: 53, 29
- Membrane Lipid Metabolism: 42, 19
- Inorganic Ion Transport and Metabolism: 31, 15
- Murein Recycling: 29, 16
- Transport, extracellular: 27, 14
- Purine and Pyrimidine Biosynthesis: 23, 20
- Tyrosine, Tryptophan, and Phenylalanine Metabolism: 22, 20
- Glycolysis / Gluconeogenesis: 22, 27
- Arginine and proline metabolism: 21, 19
- Reactions with no subsystem: 21, 15
- Lipopolysaccharide Biosynthesis / Recycling: 21, 16
- Methionine Metabolism: 18, 14
- Valine, leucine, and isoleucine metabolism: 17, 15
- Lysine metabolism: 16, 7
- Histidine metabolism: 14, 13
- Threonine and Lysine Metabolism: 13, 15
- Folate Metabolism: 13, 9
- Transport, Outer Membrane: 12, 4
- Murein Biosynthesis: 12, 7
- Cysteine Metabolism: 12, 20
- Pentose phosphate pathway: 11, 12
- PHAs Metabolism: 10, 2
- Glycine and Serine Metabolism: 10, 9
- Membrane Metabolism: 10, 1
- Citric Acid Cycle: 9, 11
- Oxidative Phosphorylation: 9, 11
- Amino acids and related molecules: 8, 5
- 4 hydroxyphenylacetate catabolism: 7, 4
- Lipids: 7, 6
- Pyruvate metabolism: 7, 6
- Alanine and Aspartate Metabolism: 7, 10
- Glutamate metabolism: 6, 9
- NAD Metabolism: 6, 5
- Tyrosine metabolism: 5, 3
- Nitrogen metabolism: 5, 4
- Valine, leucine and isoleucine degradation: 5, 2
- Anaplerotic Reactions: 5, 8
- Aromatic Compounds Degradation, Toluene Pathway: 4, 2
- Nucleotides and nucleic acids: 4, 3
- Lysine biosynthesis: 4, 3
- Amino Acid Metabolism: 4, 3
- Pyrimidine metabolism: 4, 3
- Aromatic Compounds Degradation, B Ketoadipate pathway: 4, 1
- Xylan Metabolism: 4, 2
- Riboflavin metabolism: 3, 3
- Vitamins and Cofactor Biosynthesis: 3, 3
- Butanoate metabolism: 3, 4
- Nucleotide Metabolism: 3, 3
- TCA cycle: 3, 5
- Methylglyoxal Metabolism: 3, 3
- Other Amino Acid Metabolism: 3, 3
- Sterol Biosynthesis: 3, 1
- Fatty Acid Metabolism: 3, 0
- Fatty acid synthesis: 3, 2
- Central Metabolism: 3, 7
- Glycine, serine, alanine, and threonine metabolism: 3, 2
- Sulfur metabolism: 3, 2
- Fatty Acid Degradation: 2, 2
- Nucleotides: 2, 3
- Glycerolipid metabolism: 2, 2
- Glycine, serine and threonine metabolism: 2, 1
- Membrane bioenergetics: 2, 1
- Purine metabolism: 2, 2
- Polyprenyl Metabolism: 2, 1
- Fructose and mannose metabolism: 2, 2
- Putative Transporters: 2, 0
- Galactose metabolism: 2, 1
- Glucan Metabolism: 2, 2
- Glyoxylate and dicarboxylate metabolism: 2, 1
- Glutathione metabolism: 2, 1
- Laminarine Metabolism: 2, 2
- Biomass and maintenance functions: 2, 3
- Gluconeogenesis: 2, 1
- Respiration: 2, 2
- Aromatic Compound degradation: 2, 1
- Ubiquinone and other terpenoid-quinone biosynthesis: 1, 1
- Coenzymes and prosthetic groups: 1, 1
- IMP Biosynthesis: 1, 2
- Tryptophan metabolism: 1, 1
- Phenylalanine, tyrosine and tryptophan biosynthesis: 1, 2
- Starch and sucrose metabolism: 1, 1
- Cellulose Metabolism: 1, 0
- Transport, ABC system: 1, 0
- Alternate Carbon and Nitrogen source, Amines and Polyamines Metabolism: 1, 1
- Folate biosynthesis: 1, 1
- UTP/CTP de novo Synthesis: 1, 1
- Tetrahydrobiopterin: 1, 1
- Fatty acid activation: 1, 1
- Carbohydrates and related molecules: 1, 0
- One carbon pool by folate: 1, 2
- Glyoxylate Metabolism: 1, 0
- Calvin cycle/Pentose phosphate pathway: 1, 0
- Terpenoid backbone biosynthesis: 1, 1
- ICIT transport: 1, 0
- Fatty acid elongation: 1, 2
- Respiratory chain: 1, 1
- Other: 1, 0
- Nitrite metabolism: 1, 1
- Aromatic Acid Breakdown: 1, 1
- Homogentisate Pathway: 1, 1
- Propanoate metabolism: 1, 1
- Vitamin B6 metabolism: 1, 2
- Pyridoxine Metabolism: 1, 1
- Alternate Carbon source: 1, 0
- Secondary transporters: 1, 0
- SUCC transport: 1, 1
- Cofactor and Prosthetic Group Metabolism: 1, 3
- Aminosugar metabolism: 1, 1

Biomass reaction Biomass reaction: 0.000215957 10-Formyltetrahydrofolate + 0.497466 L-Alanine + 0.000215957 S-Adenosyl-L-methionine + 0.286451 L-Arginine + 0.233442 L-Asparagine + 0.233442 L-Aspartate + 52.4155 ATP + 0.00504062 Calcium + 0.00504062 Chloride + 0.000557809 Coenzyme A + 9.68419e-05 Co2+ + 0.129292 CTP + 0.000686609 Cu2+ + 0.0886878 L-Cysteine + 0.0253397 DATP + 0.0261638 DCTP + 0.0261638 DGTP + 0.0253397 DTTP + 0.000215957 Flavin adenine dinucleotide oxidized + 0.00650293 Fe2+ + 0.00756142 Fe3+ + 0.254849 L-Glutamine + 0.254849 L-Glutamate + 0.59329 Glycine + 0.208303 GTP + 47.0666 H2O + 0.0917461 L-Histidine + 0.281354 L-Isoleucine + 0.189029 Potassium + 0.436303 L-Leucine + 0.332324 L-Lysine + 0.148832 L-Methionine + 0.00840103 Magnesium + 0.000215957 5,10-Methylenetetrahydrofolate + 0.000669178 Mn2+ + 9.68419e-05 Menaquinol 8 + 0.00177318 Nicotinamide adenine dinucleotide + 0.000432883 Nicotinamide adenine dinucleotide phosphate + 0.179414 L-Phenylalanine + 0.214074 L-Proline + 0.000215957 Pyridoxal 5'-phosphate + 0.000215957 Riboflavin + 0.208977 L-Serine + 0.004201 Sulfate + 0.000215957 5,6,7,8-Tetrahydrofolate + 0.000215957 Thiamine diphosphate + 0.245675 L-Threonine + 0.0550478 L-Tryptophan + 0.133541 L-Tyrosine + 0.0968419 Undecaprenyl-diphospho-N-acetylmuramoyl-(N-acetylglucosamine)-L-ala-D-glu-meso-2,6-diaminopimeloyl-D-ala-D-ala + 0.139553 UTP + 0.409798 L-Valine + 0.000330231 Zinc => 52.2462 ADP + 52.2462 H+ + 52.242 Phosphate + 0.749462 Diphosphate